Glycolysis in Paracoccus denitrificans PD1222
Subsystem of EMBL GEMs Paracoccus denitrificans PD1222, a genome-scale metabolic model of Paracoccus denitrificans PD1222. It holds 3 reactions and 2 genes.
The model file names no subsystems; reactions are grouped by the subsystem or pathway that their identifiers have in BiGG, VMH, KEGG or MetaCyc, so a group may be only a fragment of its pathway.

- ATP + 2 H+ + 2-Dehydro-D-gluconate -> ADP + 6-Phospho-2-dehydro-D-gluconate in the cytosol. Dehydrogluconokinase (EC 2.7.1.13), encoded by EO213_RS23430 [WP_011751067_1].
- Nicotinamide adenine dinucleotide phosphate - reduced + 6-Phospho-2-dehydro-D-gluconate <-> 6-Phospho-D-gluconate + 2 H+ + Nicotinamide adenine dinucleotide phosphate in the cytosol. Phosphogluconate 2 dehydrogenase (EC 1.1.1.43), encoded by EO213_RS03305 [WP_011748231_1].
- Flavin adenine dinucleotide oxidized [cytosol] + D-Gluconate [periplasm] <-> Flavin adenine dinucleotide reduced [cytosol] + 2-Dehydro-D-gluconate [periplasm]. GADktpp (EC 1.1.99.3), no gene assigned.

Genes: EO213_RS23430, EO213_RS03305